Folate polyglutamylation I

Organism: Jatropha curcas
Source: Plant Reactome R-JCU-1119617; GO: tetrahydrofolylpolyglutamate biosynthetic process (GO:0046901)

Inferred computationally, by protein orthology, from the curated rice pathway; names of forms and residue numbers follow that pathway's proteins.

Parent pathway: Cofactor biosyntheses

Steps, following the curated links (steps without a link are placed after those that make their inputs):

Step 1: Glycine hydroxymethyltransferase II
Equation: 5,10-methylene-THF + Gly + H2O -> L-Ser + THF
Compartment: cytosol
Where:
  5,10-methylene-THF = (6R)-5,10-methylenetetrahydrofolic acid
  Gly = glycine zwitterion
  L-Ser = L-serine zwitterion
  THF = (6S)-5,6,7,8-tetrahydrofolate(2-)
Follows, from another pathway: dihydrofolate reductase (in Tetrahydrofolate biosynthesis I)

Step 2: Formate--tetrahydrofolate ligase
Equation: THF + ATP + HCOOH -> ADP + Pi + 10-formyl-THF
Compartment: cytosol
Catalysed by: JcCB0041981.10, formate-tetrahydrofolate ligase activity (EC 6.3.4.3)
Where:
  HCOOH = formate
  10-formyl-THF = 10-formyltetrahydrofolate(2-)
Follows, from another pathway: Glycine hydroxymethyltransferase (in Glycine biosynthesis I)
Next: step 3

Step 3: an N10-formyl-tetrahydrofolate+L-glutamate+ATP->an N10-formyl-tetrahydrofolate+ADP+phosphate
Equation: an N10-formyl-tetrahydrofolate + L-Glu + ATP -> an N10-formyl-tetrahydrofolate + ADP + Pi
Compartment: cytosol
Catalysed by: tetrahydrofolate synthase, tetrahydrofolylpolyglutamate synthase activity (EC 6.3.2.17)
Where:
  L-Glu = L-glutamate(1-)
  tetrahydrofolate synthase = any of JcCA0300271.10, JcCB0454241.10

Step 4: folylpolyglutamate synthetase
Equation: ATP + a tetrahydrofolate polyglutamate + L-Glu -> ADP + Pi + a tetrahydrofolate polyglutamate
Compartment: cytosol
Catalysed by: tetrahydrofolate synthase, tetrahydrofolylpolyglutamate synthase activity (EC 6.3.2.17)
Follows, from another pathway: Glycine hydroxymethyltransferase (in Glycine biosynthesis I); dihydrofolate reductase (in Tetrahydrofolate biosynthesis I)

Step 5: a 5,10-methylene-tetrahydrofolate+L-glutamate+ATP->a 5,10-methylene-tetrahydrofolate+phosphate+ADP
Equation: 5,10-methylenetetrahydrofolate(2-) + L-Glu + ATP -> 5,10-methylenetetrahydrofolate(2-) + Pi + ADP
Compartment: cytosol
Catalysed by: tetrahydrofolate synthase, tetrahydrofolylpolyglutamate synthase activity (EC 6.3.2.17)
Where:
  5,10-methylenetetrahydrofolate(2-) = (6R)-5,10-methylenetetrahydrofolate(2-)
Follows, from another pathway: Glycine hydroxymethyltransferase (in Glycine biosynthesis I)

Genes (3): JcCA0300271.10, JcCB0041981.10, JcCB0454241.10